MapMan bin: Protein homeostasis > proteolysis > cysteine-type peptidase activities > C26-class gamma-glutamyl peptidase
Species: Acer truncatum
Database: MapMan bin assignment (PLAZA 5.0)
Identifier: 19.4.1.5
Parent bin: Protein homeostasis > proteolysis > cysteine-type peptidase activities

Genes assigned to this bin (2):
- Atru.chr6.1303
- Atru.chr7.389
